Organism: Erigeron canadensis
Source: MapMan bin assignment (PLAZA 5.0)

Genes assigned to this bin (1):
- ECA232G2351

MapMan bin: Cellular respiration > oxidative phosphorylation > cytochrome c > CCM cytochrome c maturation system (system I) > apocytochrome-heme assembly complex > component CcmH
Identifier: 2.4.4.2.3.3
Parent bin: Cellular respiration > oxidative phosphorylation > cytochrome c > CCM cytochrome c maturation system (system I) > apocytochrome-heme assembly complex
